Protein biosynthesis > mRNA quality control > Exon Junction complex (EJC) > peripheral components > component ACINUS
Olea europaea, MapMan bin assignment (PLAZA 5.0)

Identifier: 17.3.1.2.4
Parent bin: Protein biosynthesis > mRNA quality control > Exon Junction complex (EJC) > peripheral components

Genes assigned to this bin (3):
- Oeu002183.3
- Oeu040742.1
- Oeu024564.1
